Propanoate metabolism in unclassified Gemmiger (metagenomic species pangenome msp_0953)
Subsystem of Gut microbiome atlas model msp_0953, a genome-scale metabolic model of unclassified Gemmiger (metagenomic species pangenome msp_0953). It holds 3 reactions.
The model file names no subsystems; reactions are grouped by the subsystem or pathway that their identifiers have in BiGG, VMH, KEGG or MetaCyc, so a group may be only a fragment of its pathway.

reaction | equation | compartment | EC | gene rule | PMID
rxn00670: acetyl-CoA:phosphate acetyltransferase | Phosphate + H+ + Propionyl-CoA <-> CoA + Propionyl phosphate | cytosol | 2.3.1.8 | - | -
rxn00985: ATP:acetate phosphotransferase | ADP + Propionyl phosphate -> ATP + H+ + Propionate | cytosol | 2.7.2.1, 2.7.2.15 | - | -
rxn00748: Glycerone-phosphate phospho-lyase | Glycerone-phosphate -> Phosphate + H+ + 2-Oxopropanal | cytosol | 4.2.3.3 | - | -